Phosphatidylethanolamine biosynthesis in Tenacibaculum holothuriorum

Class: Phospholipid metabolism. Proteins placed by automatic annotation (unreviewed entries).

Sub-pathway: phosphatidylethanolamine from CDP-diacylglycerol
Step 2 of 2: phosphatidylserine decarboxylase (EC 4.1.1.65). Genes: psd (WH52_08900, A0A1Y2PCF5)
  a 1,2-diacyl-sn-glycero-3-phospho-L-serine + H(+) = a 1,2-diacyl-sn-glycero-3-phosphoethanolamine + CO2 [RHEA:20828]
